A KEGG organism pathway
Organism: Serratia grimesii (Prokaryotes > Bacteria > Enterobacteria > Serratia)
Genes are placed on KEGG's reference pathway by orthology. The organism may not use every step.
Only part of this genome's gene assignments is listed here.

## Reactions
  Propenoyl-CoA <=> 3-Hydroxypropionyl-CoA. 3-Hydroxypropionyl-CoA <=> Propenoyl-CoA + H2O (R03045, EC 4.2.1.17). Catalysed by enoyl-CoA hydratase: paaF_1 (SGBXF1_03095); 3-hydroxyacyl-CoA dehydrogenase / enoyl-CoA hydratase / 3-hydroxybutyryl-CoA epimerase: fadJ (SGBXF1_03441); 3-hydroxyacyl-CoA dehydrogenase / enoyl-CoA hydratase / 3-hydroxybutyryl-CoA epimerase / enoyl-CoA isomerase: fadB (SGBXF1_00279).
  3-Oxopropanoate => Acetyl-CoA. 3-Oxopropanoate + CoA + NAD+ <=> Acetyl-CoA + CO2 + NADH + H+ (R00705, EC 1.2.1.18, 1.2.1.27). Catalysed by malonate-semialdehyde dehydrogenase (acetylating) / methylmalonate-semialdehyde dehydrogenase: mmsA_1 (SGBXF1_00541), mmsA_2 (SGBXF1_04599).
  3-Oxopropanoate => Acetyl-CoA. 3-Oxopropanoate + CoA + NADP+ <=> Acetyl-CoA + CO2 + NADPH + H+ (R00706, EC 1.2.1.18). Catalysed by malonate-semialdehyde dehydrogenase (acetylating) / methylmalonate-semialdehyde dehydrogenase: mmsA_1, mmsA_2.
  beta-Alanine <=> 3-Oxopropanoate. beta-Alanine + 2-Oxoglutarate <=> 3-Oxopropanoate + L-Glutamate (R00908, EC 2.6.1.19). Catalysed by 4-aminobutyrate aminotransferase: puuE (SGBXF1_04255).
  beta-Alanine => Pantothenate. ATP + (R)-Pantoate + beta-Alanine <=> AMP + Diphosphate + Pantothenate (R02473, EC 6.3.2.1). Catalysed by pantoate--beta-alanine ligase: panC (SGBXF1_04091).
  L-Aspartate => beta-Alanine. L-Aspartate <=> beta-Alanine + CO2 (R00489, EC 4.1.1.11). Catalysed by aspartate 1-decarboxylase: panD (SGBXF1_04092).
  3-Ureidopropionate <=> beta-Alanine. 3-Ureidopropionate + H2O <=> beta-Alanine + CO2 + Ammonia (R00905, EC 3.5.1.6). Catalysed by beta-ureidopropionase / N-carbamoyl-L-amino-acid hydrolase: amaB_1 (SGBXF1_02111), amaB_2 (SGBXF1_02583).
  4-Aminobutyraldehyde => 4-Aminobutanoate. 4-Aminobutyraldehyde + NAD+ + H2O <=> 4-Aminobutanoate + NADH + H+ (R02549, EC 1.2.1.19). Catalysed by aminobutyraldehyde dehydrogenase: prr_1 (SGBXF1_03707), prr_2 (SGBXF1_03712).

This pathway is beta-Alanine metabolism - Serratia grimesii.
KEGG pathway sgri00410
Class: Metabolism > Metabolism of other amino acids
